# Acarbose and validamycin biosynthesis - Flavobacterium litorale
KEGG pathway flo00525
Organism: Flavobacterium litorale (Prokaryotes > Bacteria > Bacteroidota > Flavobacterium)
Derived from the reference map by orthology, which does not show that the pathway is active here.
Class: Metabolism > Biosynthesis of other secondary metabolites

Reactions:
* D-Glucose 1-phosphate => dTDP-glucose. dTTP + D-Glucose 1-phosphate <=> Diphosphate + dTDP-glucose (R02328, EC 2.7.7.24). Catalysed by glucose-1-phosphate thymidylyltransferase: rfbA (K1I41_03975), K1I41_04185.
* dTDP-glucose => dTDP-4-oxo-6-deoxy-D-glucose. dTDP-glucose <=> dTDP-4-oxo-6-deoxy-D-glucose + H2O (R06513, EC 4.2.1.46). Catalysed by dTDP-glucose 4,6-dehydratase: rfbB (K1I41_03970), K1I41_04055.

Compounds on the reference map, across all species:
D-Glucose 1-phosphate; dTDP-glucose; dTDP-4-amino-4,6-dideoxy-D-glucose; Acarbose; dTDP-4-oxo-6-deoxy-D-glucose; Validamycin A; 2-epi-5-epi-Valiolone; 2-epi-5-epi-Valiolone 7-phosphate; 5-epi-Valiolone 7-phosphate; 5-epi-Valiolone; 2-Keto-5-epi-valiolone; Valienone; Valienone 7-phosphate; Salbostatin; Cetoniacytone A; Validoxylamine A; alpha-D-Sedoheptulopyranose 7-phosphate; Acarbose 7IV-phosphate; 5-epi-Valiolol 7-phosphate; 1-epi-Valienol 7-phosphate; 1,7-Diphospho-1-epi-valienol; NDP-1-epi-valienol 7-phosphate; dTDP-acarviose-7-phosphate; 1-epi-Valienol 1-phosphate; NDP-1-epi-valienol; Salbostatin 6'-phosphate; Validamine 7-phosphate; Validone 7-phosphate; Validoxylamine A 7'-phosphate; 2-Amino-5-epi-valiolone; 2-Aminovalienone; Cetoniacytone B; Validamycin B; Valienol 1-phosphate; GDP-valienol; Valienol 7-phosphate

Related pathways:
* Pentose phosphate pathway; Amino sugar and nucleotide sugar metabolism
